Pathway: Nitrogen metabolism - Camelus dromedarius (Arabian camel)
KEGG pathway cdk00910
Organism: Camelus dromedarius (Arabian camel) (Eukaryotes > Animals > Mammals > Artiodactyla)
The steps and any description are KEGG's general ones. This genome's genes are matched to them by orthology.
Class: Metabolism > Energy metabolism

[Reactions]
- Ammonia => Carbamoyl phosphate. 2 ATP + Ammonia + CO2 + H2O <=> 2 ADP + Orthophosphate + Carbamoyl phosphate (R00149, EC 6.3.4.16). Catalysed by carbamoyl-phosphate synthase (ammonia): CPS1 (105101586).
- Ammonia => L-Glutamine. ATP + L-Glutamate + Ammonia <=> ADP + Orthophosphate + L-Glutamine (R00253, EC 6.3.1.2). Catalysed by glutamine synthetase: GLUL (105096240).
- L-Glutamate <=> Ammonia. L-Glutamate + NAD+ + H2O <=> 2-Oxoglutarate + Ammonia + NADH + H+ (R00243, EC 1.4.1.3). Catalysed by glutamate dehydrogenase (NAD(P)+): 105086657, GLUD1 (105100362).
- L-Glutamate <=> Ammonia. L-Glutamate + NADP+ + H2O <=> 2-Oxoglutarate + Ammonia + NADPH + H+ (R00248, EC 1.4.1.3). Catalysed by glutamate dehydrogenase (NAD(P)+): 105086657, GLUD1.
- CO2 => HCO3-. HCO3- + H+ <=> CO2 + H2O (R10092, EC 4.2.1.1). Catalysed by carbonic anhydrase: CA3 (105088504), CA1 (105088505), CA13 (105088506), CA8 (105093674), CA7 (105093824), CA12 (105101792), CA9 (105102292), CA14 (105103176), CA5A (105104678), CA5B (105105876), CA6 (105107090); carbonic anhydrase 2: CA2 (105088502); carbonic anhydrase 4: CA4 (105097846).
